# Glycine, serine and threonine metabolism - Saliniradius amylolyticus
KEGG pathway salh00260
Organism: Saliniradius amylolyticus (Prokaryotes > Bacteria > other Gammaproteobacteria > Saliniradius)
Genes are placed on KEGG's reference pathway by orthology. The organism may not use every step.
Class: Metabolism > Amino acid metabolism

[Threonine biosynthesis, aspartate => homoserine => threonine (module M00018, complete in this genome)]
1. L-Aspartate => 4-Phospho-L-aspartate. ATP + L-Aspartate <=> ADP + 4-Phospho-L-aspartate (R00480, EC 2.7.2.4). Catalysed by aspartate kinase: lysC (HMF8227_02649); bifunctional aspartokinase / homoserine dehydrogenase 1: thrA (HMF8227_02436).
2. 4-Phospho-L-aspartate => L-Aspartate 4-semialdehyde. L-Aspartate 4-semialdehyde + Orthophosphate + NADP+ <=> 4-Phospho-L-aspartate + NADPH + H+ (R02291, EC 1.2.1.11). Catalysed by aspartate-semialdehyde dehydrogenase: HMF8227_01954.
3. L-Aspartate 4-semialdehyde <=> L-Homoserine. L-Homoserine + NAD+ <=> L-Aspartate 4-semialdehyde + NADH + H+ (R01773, EC 1.1.1.3). Catalysed by bifunctional aspartokinase / homoserine dehydrogenase 1: thrA. Alternatively: L-Homoserine + NADP+ <=> L-Aspartate 4-semialdehyde + NADPH + H+ (R01775, EC 1.1.1.3). Catalysed by bifunctional aspartokinase / homoserine dehydrogenase 1: thrA.
4. L-Homoserine => O-Phospho-L-homoserine. ATP + L-Homoserine <=> ADP + O-Phospho-L-homoserine (R01771, EC 2.7.1.39). Catalysed by homoserine kinase: HMF8227_02435.
5. O-Phospho-L-homoserine => L-Threonine. O-Phospho-L-homoserine + H2O <=> L-Threonine + Orthophosphate (R01466, EC 4.2.3.1). Catalysed by threonine synthase: thrC (HMF8227_02434).

[Serine biosynthesis, glycerate-3P => serine (module M00020, complete in this genome)]
1. 3-Phospho-D-glycerate <=> 3-Phosphonooxypyruvate. 3-Phospho-D-glycerate + NAD+ <=> 3-Phosphonooxypyruvate + NADH + H+ (R01513, EC 1.1.1.95). Catalysed by D-3-phosphoglycerate dehydrogenase / 2-oxoglutarate reductase: serA (HMF8227_00628).
2. 3-Phosphonooxypyruvate <=> O-Phospho-L-serine. O-Phospho-L-serine + 2-Oxoglutarate <=> 3-Phosphonooxypyruvate + L-Glutamate (R04173, EC 2.6.1.52). Catalysed by phosphoserine aminotransferase: serC (HMF8227_01567).
3. O-Phospho-L-serine => L-Serine. O-Phospho-L-serine + H2O <=> L-Serine + Orthophosphate (R00582, EC 3.1.3.3). Catalysed by phosphoserine phosphatase: serB (HMF8227_00912).

[Betaine biosynthesis, choline => betaine (module M00555, complete in this genome)]
1. Choline => Betaine aldehyde. Choline + Acceptor <=> Betaine aldehyde + Reduced acceptor (R01025, EC 1.1.99.1). Catalysed by choline dehydrogenase: betA (HMF8227_01737).
2. Betaine aldehyde => Betaine. Betaine aldehyde + NAD+ + H2O <=> Betaine + NADH + 2 H+ (R02565, EC 1.2.1.8). Catalysed by betaine-aldehyde dehydrogenase: HMF8227_01738. Alternatively: Betaine aldehyde + NADP+ + H2O <=> Betaine + NADPH + 2 H+ (R02566, EC 1.2.1.8). Catalysed by betaine-aldehyde dehydrogenase: HMF8227_01738.

[Glycine cleavage system (module M00621, complete in this genome)]
1. Glycine + Lipoylprotein <=> [Protein]-S8-aminomethyldihydrolipoyllysine + CO2 (R03425, EC 1.4.4.2). Catalysed by glycine cleavage system P protein (glycine dehydrogenase): gldC (HMF8227_00643).
2. [Protein]-S8-aminomethyldihydrolipoyllysine + Tetrahydrofolate <=> Dihydrolipoylprotein + 5,10-Methylenetetrahydrofolate + Ammonia (R04125, EC 2.1.2.10). Catalysed by glycine cleavage system T protein (aminomethyltransferase): gcvT (HMF8227_00641).
3. Dihydrolipoylprotein => Lipoylprotein. Dihydrolipoylprotein + NAD+ <=> Lipoylprotein + NADH + H+ (R03815, EC 1.8.1.4). Catalysed by dihydrolipoyl dehydrogenase: pdhD (HMF8227_02448).
4. From the substrate of step 2: Glycine + Tetrahydrofolate => Ammonia + 5,10-Methylenetetrahydrofolate. Glycine + Tetrahydrofolate + NAD+ <=> 5,10-Methylenetetrahydrofolate + Ammonia + CO2 + NADH + H+ (R01221, EC 1.4.1.27). Catalysed by glycine cleavage system P protein (glycine dehydrogenase): gldC; dihydrolipoyl dehydrogenase: pdhD; glycine cleavage system T protein (aminomethyltransferase): gcvT; glycine cleavage system H protein: HMF8227_00642.

[Further reactions]
  Glycine <=> L-Serine. 5,10-Methylenetetrahydrofolate + Glycine + H2O <=> Tetrahydrofolate + L-Serine (R00945, EC 2.1.2.1). Catalysed by glycine hydroxymethyltransferase: glyA (HMF8227_00923).
  L-Serine => Pyruvate. L-Serine <=> Pyruvate + Ammonia (R00220, EC 4.3.1.17, 4.3.1.19). Catalysed by L-serine dehydratase: sdaA (HMF8227_01784); threonine dehydratase: ilvA (HMF8227_00499), HMF8227_02956.
  Sarcosine => Betaine. 2 S-Adenosyl-L-methionine + Sarcosine <=> 2 S-Adenosyl-L-homocysteine + Betaine (R10061, EC 2.1.1.157). Catalysed by glycine/sarcosine/dimethylglycine N-methyltransferase: gsmT (HMF8227_02086).
  Glycine <=> L-2-Amino-3-oxobutanoic acid. Acetyl-CoA + Glycine <=> CoA + L-2-Amino-3-oxobutanoic acid (R00371, EC 2.3.1.29). Catalysed by glycine C-acetyltransferase: gcaT (HMF8227_00046).
  Glycine => N,N-Dimethylglycine. 2 S-Adenosyl-L-methionine + Glycine <=> 2 S-Adenosyl-L-homocysteine + N,N-Dimethylglycine (R10060, EC 2.1.1.156). Catalysed by glycine/sarcosine/dimethylglycine N-methyltransferase: gsmT.
  L-Threonine => 2-Oxobutanoate. L-Threonine <=> 2-Oxobutanoate + Ammonia (R00996, EC 4.3.1.19). Catalysed by threonine dehydratase: ilvA, HMF8227_02956.
  L-Threonine => L-2-Amino-3-oxobutanoic acid. L-Threonine + NAD+ <=> L-2-Amino-3-oxobutanoic acid + NADH + H+ (R01465, EC 1.1.1.103). Catalysed by threonine 3-dehydrogenase: HMF8227_00045.
  L-Serine => Phosphatidylserine. CDP-diacylglycerol + L-Serine <=> CMP + Phosphatidylserine (R01800, EC 2.7.8.8). Catalysed by CDP-diacylglycerol---serine O-phosphatidyltransferase: cho1 (HMF8227_02194).
  L-Serine => L-Tryptophan. L-Serine + Indoleglycerol phosphate <=> L-Tryptophan + D-Glyceraldehyde 3-phosphate + H2O (R02722, EC 4.2.1.20). Catalysed by tryptophan synthase alpha chain: trpA (HMF8227_01236); tryptophan synthase beta chain: trpB (HMF8227_01237).
  D-Glycerate <=> Hydroxypyruvate. D-Glycerate + NAD+ <=> Hydroxypyruvate + NADH + H+ (R01388, EC 1.1.1.29). Catalysed by glycerate dehydrogenase: HMF8227_01888.
  D-Glycerate => 3-Phospho-D-glycerate. ATP + D-Glycerate <=> ADP + 3-Phospho-D-glycerate (R01514, EC 2.7.1.31). Catalysed by D-glycerate 3-kinase: glyK (HMF8227_02715).
  2-Phospho-D-glycerate <=> 3-Phospho-D-glycerate (R01518, EC 5.4.2.12). Catalysed by 2,3-bisphosphoglycerate-independent phosphoglycerate mutase: gpmI (HMF8227_02773).

[Modules complete in this genome]
  Serine biosynthesis, glycerate-3P => serine (M00020)
  Threonine biosynthesis, aspartate => homoserine => threonine (M00018)
  Betaine biosynthesis, choline => betaine (M00555)
  Glycine cleavage system (M00621)
